Organism: Petunia axillaris
Source: MapMan bin assignment (PLAZA 5.0)

ATPase component PIE1 (1):
Peaxi162Scf00258g00431

Component SWC2 (1):
Peaxi162Scf00135g00913

Component SWC6 (1):
Peaxi162Scf00635g00621

Helicase component RVB (2):
Peaxi162Scf00155g00315, Peaxi162Scf00270g00813

Methylation reader component MBD9 (1):
Peaxi162Scf00338g00002

Shared module (4):
Peaxi162Scf00770g00128, Peaxi162Scf00804g00008, Peaxi162Scf00083g00715, Peaxi162Scf00684g00120

MapMan bin: Chromatin organisation > nucleosome remodeling > SWR1 chromatin remodeling complex
Identifier: 12.4.4
Parent bin: Chromatin organisation > nucleosome remodeling
Child terms with annotated genes: Chromatin organisation > nucleosome remodeling > SWR1 chromatin remodeling complex > ATPase component PIE1 (1); Chromatin organisation > nucleosome remodeling > SWR1 chromatin remodeling complex > component SWC2 (1); Chromatin organisation > nucleosome remodeling > SWR1 chromatin remodeling complex > component SWC6 (1); Chromatin organisation > nucleosome remodeling > SWR1 chromatin remodeling complex > helicase component RVB (2); Chromatin organisation > nucleosome remodeling > SWR1 chromatin remodeling complex > methylation reader component MBD9 (1); Chromatin organisation > nucleosome remodeling > SWR1 chromatin remodeling complex > SWR1/NuA4-complexes shared module (4)
